EMBL GEMs Novosphingobium lindaniclasticum LE124: Murein Recycling
Organism: Novosphingobium lindaniclasticum LE124
27 reactions and 21 genes.
The model file names no subsystems; reactions are grouped by the subsystem or pathway that their identifiers have in BiGG, VMH, KEGG or MetaCyc, so a group may be only a fragment of its pathway.

- H2O + Three disacharide linked murein units (tetrapeptide crosslinked tetrapeptide (A2pm->D-ala) & tetrapeptide corsslinked tetrapeptide (A2pm->D-ala)) (middle of chain) → Three disacharide linked murein units (tetrapeptide crosslinked tetrapeptide (A2pm->D-ala), one uncrosslinked tetrapaptide) (middle of chain) in the periplasm. Murein D,D-endopeptidase (murein4px4px4p) (periplasm), no gene assigned.
- Three disacharide linked murein units (tetrapeptide crosslinked tetrapeptide (A2pm->D-ala), one uncrosslinked tetrapaptide) (middle of chain) → N-Acetyl-D-glucosamine(anhydrous)N-Acetylmuramyl-tetrapeptide + Two disacharide linked murein units, tetrapeptide corsslinked tetrapeptide (A2pm->D-ala) (middle of chain) in the periplasm. Murein lytic transglycosylase (murein4px4p4p) (periplasm), encoded by WP_021233187.1 or WP_021233546.1 or WP_021235160.1 or WP_021235932.1 or WP_021236262.1 or WP_031341506.1 or WP_081674088.1.
- N-Acetyl-D-glucosamine(anhydrous)N-Acetylmuramyl-tetrapeptide + H2O → L-alanine-D-glutamate-meso-2,6-diaminoheptanedioate-D-alanine + N-Acetyl-D-glucosamine(anhydrous)N-Acetylmuramic acid in the periplasm. N-Acetyl-D-glucosamine(anhydrous)N-Acetylmuramyl-tetrapeptide amidase (periplasm), encoded by WP_021235814.1.
- ATP [cytosol] + H2O [cytosol] + L-alanine-D-glutamate-meso-2,6-diaminoheptanedioate-D-alanine [periplasm] → L-alanine-D-glutamate-meso-2,6-diaminoheptanedioate-D-alanine [cytosol] + ADP [cytosol] + H+ [cytosol] + Phosphate [cytosol]. Tetrapeptide (LalaDgluMdapDala) transport via ABC system (periplasm), no gene assigned.
- L-alanine-D-glutamate-meso-2,6-diaminoheptanedioate-D-alanine + H2O → L-alanine-D-glutamate-meso-2,6-diaminoheptanedioate + D-Alanine in the cytosol. Tetrapeptide L,D-carboxypeptidase, encoded by WP_021232948.1 or WP_021232986.1.
- L-alanine-D-glutamate-meso-2,6-diaminoheptanedioate + ATP + UDP-N-acetylmuramate → ADP + H+ + Phosphate + UDP-N-acetylmuramoyl-L-alanyl-D-gamma-glutamyl-meso-2,6-diaminopimelate in the cytosol. UDP-N-acetylmuramate:L-alanyl-gamma-D-glutamyl-meso-diaminopimelate ligase, no gene assigned.
- N-Acetyl-D-glucosamine(anhydrous)N-Acetylmuramic acid [periplasm] + H+ [periplasm] → N-Acetyl-D-glucosamine(anhydrous)N-Acetylmuramic acid [cytosol] + H+ [cytosol]. GlcNAc-anhMurNAc transport in via proton symport (periplasm), encoded by WP_031341769.1.
- N-Acetyl-D-glucosamine(anhydrous)N-Acetylmuramic acid + H2O → N-Acetyl-D-glucosamine + 1,6-anhydrous-N-Acetylmuramate in the cytosol. N-Acetyl-D-glucosamine(anhydrous)N-Acetylmuramyl beta -1,4-N-acetylglucosaminidase, encoded by WP_021233916.1 or WP_021236167.1.
- N-Acetyl-D-glucosamine + ATP → N-Acetyl-D-glucosamine 6-phosphate + ADP + H+ in the cytosol. N-acetylglucosamine kinase (EC 2.7.1.59), no gene assigned.
- 1,6-anhydrous-N-Acetylmuramate + ATP + H2O → N-acetylmuramate 6-phosphate + ADP + H+ in the cytosol. 1,6-anhydrous-N-Acetylmuramate kinase, encoded by WP_021232538.1.
- N-Acetyl-D-glucosamine(anhydrous)N-Acetylmuramyl-tetrapeptide [periplasm] + H+ [periplasm] → N-Acetyl-D-glucosamine(anhydrous)N-Acetylmuramyl-tetrapeptide [cytosol] + H+ [cytosol]. GlcNAc-anhMurNAc tetrapeptide transport in via proton symport (periplasm), encoded by WP_031341769.1.
- N-Acetyl-D-glucosamine(anhydrous)N-Acetylmuramyl-tetrapeptide + H2O → L-alanine-D-glutamate-meso-2,6-diaminoheptanedioate-D-alanine + N-Acetyl-D-glucosamine(anhydrous)N-Acetylmuramic acid in the cytosol. N-Acetyl-D-glucosamine(anhydrous)N-Acetylmuramyl-tetrapeptide amidase, encoded by WP_021234690.1.
- N-Acetyl-D-glucosamine(anhydrous)N-Acetylmuramyl-tetrapeptide + H2O → D-Alanine + N-Acetyl-D-glucosamine(anhydrous)N-Acetylmuramyl-tripeptide in the cytosol. N-Acetyl-D-glucosamine(anhydrous)N-Acetylmuramyl-tetrapeptide L,D-carboxypeptidase, encoded by WP_021232948.1 or WP_021232986.1.
- N-Acetyl-D-glucosamine(anhydrous)N-Acetylmuramyl-tripeptide + H2O → L-alanine-D-glutamate-meso-2,6-diaminoheptanedioate + N-Acetyl-D-glucosamine(anhydrous)N-Acetylmuramic acid in the cytosol. N-Acetyl-D-glucosamine(anhydrous)N-Acetylmuramyl-tripeptide amidase, encoded by WP_021234690.1.
- N-Acetyl-D-glucosamine(anhydrous)N-Acetylmuramyl-tripeptide + H2O → N-Acetyl-D-glucosamine + 1,6-anhydrous-N-Acetylmuramyl-tripeptide in the cytosol. N-Acetyl-D-glucosamine(anhydrous)N-Acetylmuramyl-tripeptide beta -1,4-N-acetylglucosaminidase, encoded by WP_021233916.1 or WP_021236167.1.
- 1,6-anhydrous-N-Acetylmuramyl-tripeptide + H2O → L-alanine-D-glutamate-meso-2,6-diaminoheptanedioate + 1,6-anhydrous-N-Acetylmuramate in the cytosol. Anhydrous-N-Acetylmuramyl-tripeptide amidase, encoded by WP_021234690.1.
- N-Acetyl-D-glucosamine(anhydrous)N-Acetylmuramyl-tetrapeptide + H2O → N-Acetyl-D-glucosamine + 1,6-anhydrous-N-Acetylmuramyl-tetrapeptide in the cytosol. N-Acetyl-D-glucosamine(anhydrous)N-Acetylmuramyl-tetrapeptide beta -1,4-N-acetylglucosaminidase, encoded by WP_021233916.1 or WP_021236167.1.
- 1,6-anhydrous-N-Acetylmuramyl-tetrapeptide + H2O → L-alanine-D-glutamate-meso-2,6-diaminoheptanedioate-D-alanine + 1,6-anhydrous-N-Acetylmuramate in the cytosol. Anhydrous-N-Acetylmuramyl-tetrapeptide amidase, encoded by WP_021234690.1.
- 1,6-anhydrous-N-Acetylmuramyl-tetrapeptide + H2O → D-Alanine + 1,6-anhydrous-N-Acetylmuramyl-tripeptide in the cytosol. Anhydrous-N-Acetylmuramyl-tetrapeptide L,D-carboxypeptidase, encoded by WP_021232948.1 or WP_021232986.1.
- H2O + Two disacharide linked murein units, tetrapeptide corsslinked tetrapeptide (A2pm->D-ala) (middle of chain) → Two linked disacharide tetrapeptide murein units (uncrosslinked, middle of chain) in the periplasm. Murein D,D-endopeptidase (murein4px4p) (periplasm), no gene assigned.
- Two linked disacharide tetrapeptide murein units (uncrosslinked, middle of chain) → 2 N-Acetyl-D-glucosamine(anhydrous)N-Acetylmuramyl-tetrapeptide in the periplasm. Murein lytic transglycosylase (murein4p4p) (periplasm), encoded by WP_021233187.1 or WP_021233546.1 or WP_021235160.1 or WP_021235932.1 or WP_021236262.1 or WP_031341506.1 or WP_081674088.1.
- H2O + Two disacharide linked murein units, pentapeptide corsslinked tripeptide (A2pm->A2pm) (middle of chain) → Two linked disacharide pentapeptide and tripeptide murein units (uncrosslinked, middle of chain) in the periplasm. Murein L,D-endopeptidase (murein5px3p) (periplasm), encoded by WP_021232159.1 or WP_021233861.1 or WP_021234718.1 or WP_031341326.1 or WP_081674053.1 or WP_081674193.1.
- Two linked disacharide tetrapeptide and tripeptide murein units (uncrosslinked, middle of chain) → N-Acetyl-D-glucosamine(anhydrous)N-Acetylmuramyl-tripeptide + N-Acetyl-D-glucosamine(anhydrous)N-Acetylmuramyl-tetrapeptide in the periplasm. Murein lytic transglycosylase (murein4p3p) (periplasm), encoded by WP_021233187.1 or WP_021233546.1 or WP_021235160.1 or WP_021235932.1 or WP_021236262.1 or WP_031341506.1 or WP_081674088.1.
- N-Acetyl-D-glucosamine(anhydrous)N-Acetylmuramyl-tripeptide + H2O → L-alanine-D-glutamate-meso-2,6-diaminoheptanedioate + N-Acetyl-D-glucosamine(anhydrous)N-Acetylmuramic acid in the periplasm. N-Acetyl-D-glucosamine(anhydrous)N-Acetylmuramyl-tripeptide amidase (periplasm), encoded by WP_021235814.1.
- ATP [cytosol] + H2O [cytosol] + L-alanine-D-glutamate-meso-2,6-diaminoheptanedioate [periplasm] → L-alanine-D-glutamate-meso-2,6-diaminoheptanedioate [cytosol] + ADP [cytosol] + H+ [cytosol] + Phosphate [cytosol]. Tripeptide (LalaDgluMdap) transport via ABC system (periplasm), no gene assigned.
- N-Acetyl-D-glucosamine(anhydrous)N-Acetylmuramyl-tripeptide [periplasm] + H+ [periplasm] → N-Acetyl-D-glucosamine(anhydrous)N-Acetylmuramyl-tripeptide [cytosol] + H+ [cytosol]. GlcNAc-anhMurNAc tripeptide transport in via proton symport (periplasm), encoded by WP_031341769.1.
- Two linked disacharide tripeptide murein units (uncrosslinked, middle of chain) → 2 N-Acetyl-D-glucosamine(anhydrous)N-Acetylmuramyl-tripeptide in the periplasm. Murein lytic transglycosylase (murein3p3p) (periplasm), encoded by WP_021233187.1 or WP_021233546.1 or WP_021235160.1 or WP_021235932.1 or WP_021236262.1 or WP_031341506.1 or WP_081674088.1.